Calvin cycle in Roseofilum reptotaenium AO1-A

Class: Carbohydrate biosynthesis. Proteins placed by automatic annotation (unreviewed entries).

Member: fructose-bisphosphatase (EC 3.1.3.11); sedoheptulose-bisphosphatase (EC 3.1.3.37). Genes: BI308_04750 (A0A1L9QVW6)
  beta-D-fructose 1,6-bisphosphate + H2O = beta-D-fructose 6-phosphate + phosphate [RHEA:11064]
  D-sedoheptulose 1,7-bisphosphate + H2O = D-sedoheptulose 7-phosphate + phosphate [RHEA:17461]
